N(7)-methylguanine-tRNA biosynthesis in Amycolatopsis umgeniensis

Class: tRNA modification. Proteins placed by automatic annotation (unreviewed entries).

Member: tRNA (guanine(46)-N(7))-methyltransferase (EC 2.1.1.33). Genes: trmB (HDA45_004018, A0A841B4T3)
  guanosine(46) in tRNA + S-adenosyl-L-methionine = N(7)-methylguanosine(46) in tRNA + S-adenosyl-L-homocysteine [RHEA:42708]
